Organism: Actinidia chinensis
Source: MapMan bin assignment (PLAZA 5.0)

Genes assigned to this bin (2):
- Actinidia19664
- Actinidia31342

MapMan bin: Phytohormone action > ethylene > perception and signal transduction > signal transducer (EIN2)
Identifier: 11.5.2.6
Parent bin: Phytohormone action > ethylene > perception and signal transduction
